Organism: Byssothecium circinans. Proteins placed by automatic annotation (unreviewed entries).

Other members. Genes: CC80DRAFT_489528 (A0A6A5U8N7)

Pathway: terpenoid biosynthesis (secondary metabolite biosynthesis) in Byssothecium circinans.
